Organism: Anthoceros agrestis
Source: MapMan bin assignment (PLAZA 5.0)

Genes assigned to this bin (1):
- AagrBONN_evm.TU.Sc2ySwM_344.2603

MapMan bin: Cell cycle organisation > mitosis and meiosis > chromosome segregation > kinetochore proteins > NDC80 outer kinetochore complex > component MUN/SPC24
Identifier: 13.3.2.3.2.4
Parent bin: Cell cycle organisation > mitosis and meiosis > chromosome segregation > kinetochore proteins > NDC80 outer kinetochore complex
